Transport, Inner Membrane in Klebsiella quasipneumoniae
Subsystem of Klebsiella_quasipneumoniae_IF2SW_P1 (RamanLab/Metabolic-Modelling-of-the-ISS-Microbiome), a genome-scale metabolic model of Klebsiella quasipneumoniae. It holds 5 reactions.
The model file names no subsystems; reactions are grouped by the subsystem or pathway that their identifiers have in BiGG, VMH, KEGG or MetaCyc, so a group may be only a fragment of its pathway.

1. Cobinamide transport via ABC system, EC 7.6.2.g
   Cobinamide [extracellular space] + ATP [cytosol] + H2O [cytosol] → Phosphate [cytosol] + ADP [cytosol] + Cobinamide [cytosol] + H+ [cytosol]

2. sucrose transport via PEP:Pyr PTS
   Sucrose [extracellular space] + Phosphoenolpyruvate [cytosol] → 6-Phosphosucrose [cytosol] + Pyruvate [cytosol]

3. manganese transport in via proton symport, EC 2.A.55.-.-
   Mn2+ [extracellular space] + H+ [extracellular space] → H+ [cytosol] + Mn2+ [cytosol]

4. deoxyguanosine transport in via proton symport
   H+ [extracellular space] + Deoxyguanosine [extracellular space] → Deoxyguanosine [cytosol] + H+ [cytosol]

5. hydrogen transport
   H2 [extracellular space] → H2 [cytosol]